Organism: Limimaricola soesokkakensis. Proteins placed by automatic annotation (unreviewed entries).

Member: D-alanine--D-alanine ligase (EC 6.3.2.4). Genes: ddl (CLV79_10335, A0A1X6YDD1)
  2 D-alanine + ATP = D-alanyl-D-alanine + ADP + phosphate + H(+) [RHEA:11224]
Member: UDP-N-acetylmuramate dehydrogenase (EC 1.3.1.98). Genes: murB (CLV79_10336, A0A1X6YDE7)
  UDP-N-acetyl-alpha-D-muramate + NADP(+) = UDP-N-acetyl-3-O-(1-carboxyvinyl)-alpha-D-glucosamine + NADPH + H(+) [RHEA:12248]
Member: glutamate racemase (EC 5.1.1.3). Genes: murI (CLV79_102319, A0A1X6YXW0)
  L-glutamate = D-glutamate [RHEA:12813]
Member: UDP-N-acetylmuramoyl-L-alanine--D-glutamate ligase (EC 6.3.2.9). Genes: murD (CLV79_10342, A0A1X6YE26)
  UDP-N-acetyl-alpha-D-muramoyl-L-alanine + D-glutamate + ATP = UDP-N-acetyl-alpha-D-muramoyl-L-alanyl-D-glutamate + ADP + phosphate + H(+) [RHEA:16429]
Member: UDP-N-acetylglucosamine 1-carboxyvinyltransferase (EC 2.5.1.7). Genes: murA (CLV79_109134, A0A1X6ZQD2)
  phosphoenolpyruvate + UDP-N-acetyl-alpha-D-glucosamine = UDP-N-acetyl-3-O-(1-carboxyvinyl)-alpha-D-glucosamine + phosphate [RHEA:18681]
Member: UDP-N-acetylmuramate--L-alanine ligase (EC 6.3.2.8). Genes: murC (CLV79_10338, A0A1X6YE36)
  UDP-N-acetyl-alpha-D-muramate + L-alanine + ATP = UDP-N-acetyl-alpha-D-muramoyl-L-alanine + ADP + phosphate + H(+) [RHEA:23372]
Member: UDP-N-acetylmuramoyl-L-alanyl-D-glutamate--2,6-diaminopimelate ligase (EC 6.3.2.13). Genes: murE (CLV79_10345, A0A1X6YDD4)
  UDP-N-acetyl-alpha-D-muramoyl-L-alanyl-D-glutamate + meso-2,6-diaminopimelate + ATP = UDP-N-acetyl-alpha-D-muramoyl-L-alanyl-gamma-D-glutamyl-meso-2,6-diaminopimelate + ADP + phosphate + H(+) [RHEA:23676]
Member: peptidoglycan glycosyltransferase (EC 2.4.99.28). Genes: mtgA (CLV79_101144, A0A1X6YNN8), CLV79_10155 (A0A1X6YQT7), mrdB (CLV79_10239, A0A1X6YW21), CLV79_102283 (A0A1X6YX96), CLV79_11183 (A0A1X6ZUN5)
  [GlcNAc-(1->4)-Mur2Ac(oyl-L-Ala-gamma-D-Glu-L-Lys-D-Ala-D-Ala)](n)-di-trans,octa-cis-undecaprenyl diphosphate + beta-D-GlcNAc-(1->4)-Mur2Ac(oyl-L-Ala-gamma-D-Glu-L-Lys-D-Ala-D-Ala)-di-trans,octa-cis-undecaprenyl diphosphate = [GlcNAc-(1->4)-Mur2Ac(oyl-L-Ala-gamma-D-Glu-L-Lys-D-Ala-D-Ala)](n+1)-di-trans,octa-cis-undecaprenyl diphosphate + di-trans,octa-cis-undecaprenyl diphosphate + H(+) [RHEA:23708]
Member: UDP-N-acetylmuramoyl-tripeptide--D-alanyl-D-alanine ligase (EC 6.3.2.10). Genes: murF (CLV79_10344, A0A1X6YDP7)
  D-alanyl-D-alanine + UDP-N-acetyl-alpha-D-muramoyl-L-alanyl-gamma-D-glutamyl-meso-2,6-diaminopimelate + ATP = UDP-N-acetyl-alpha-D-muramoyl-L-alanyl-gamma-D-glutamyl-meso-2,6-diaminopimeloyl-D-alanyl-D-alanine + ADP + phosphate + H(+) [RHEA:28374]
Member: phospho-N-acetylmuramoyl-pentapeptide-transferase (EC 2.7.8.13). Genes: mraY (CLV79_10343, A0A1X6YFI4)
  UDP-N-acetyl-alpha-D-muramoyl-L-alanyl-gamma-D-glutamyl-meso-2,6-diaminopimeloyl-D-alanyl-D-alanine + di-trans,octa-cis-undecaprenyl phosphate = di-trans,octa-cis-undecaprenyl diphospho-N-acetyl-alpha-D-muramoyl-L-alanyl-D-glutamyl-meso-2,6-diaminopimeloyl-D-alanyl-D-alanine + UMP [RHEA:28386]
Member: undecaprenyldiphospho-muramoylpentapeptide beta-N-acetylglucosaminyltransferase (EC 2.4.1.227). Genes: murG (CLV79_10339, A0A1X6YEA3)
  di-trans,octa-cis-undecaprenyl diphospho-N-acetyl-alpha-D-muramoyl-L-alanyl-D-glutamyl-meso-2,6-diaminopimeloyl-D-alanyl-D-alanine + UDP-N-acetyl-alpha-D-glucosamine = di-trans,octa-cis-undecaprenyl diphospho-[N-acetyl-alpha-D-glucosaminyl-(1->4)]-N-acetyl-alpha-D-muramoyl-L-alanyl-D-glutamyl-meso-2,6-diaminopimeloyl-D-alanyl-D-alanine + UDP + H(+) [RHEA:31227]
Other members. Genes: CLV79_103166 (A0A1X6YBA2), CLV79_101450 (A0A1X6YIM0), CLV79_101426 (A0A1X6YIN5), CLV79_101203 (A0A1X6YN97), CLV79_101201 (A0A1X6YNV0), CLV79_102228 (A0A1X6YX67), CLV79_102304 (A0A1X6YYF4), CLV79_10865 (A0A1X6ZJB4), CLV79_108124 (A0A1X6ZME7), murJ (CLV79_108127, A0A1X6ZMG7), CLV79_11075 (A0A1X6ZXF2), CLV79_1171 (A0A1X7A179), CLV79_11915 (A0A1X7A3S5), CLV79_11930 (A0A1X7A4A9), CLV79_11937 (A0A1X7A4G8), CLV79_11932 (A0A1X7A683)

Pathway: peptidoglycan biosynthesis (cell wall biogenesis) in Limimaricola soesokkakensis.
